Target: A6K3I4
Organism: Rattus norvegicus (translated from human by orthology)
Evidence: text mining, prediction, high-throughput screens or automatic expansion of pathway diagrams; not curated as such by hand
Identifier: A6K3I4

Text-mined or predicted regulation:
D3ZG53 induces transcription of A6K3I4 [GEREDB; PMID 14623245]
Transcription factors without a cited paper, each regulates transcription of A6K3I4: A0A8I5ZMQ8, Egr1, Esr1, Foxa1, Gata2, Gata3, Tfap2c [PAZAR, DoRothEA confidence D]; A0A8I6AEB9 [ReMap, DoRothEA confidence D]; Jun [RegNetwork, TRED, DoRothEA confidence D]